Pathway: Selenocompound metabolism - Moraxella sp. FZFQ2102
KEGG pathway mora00450
Organism: Moraxella sp. FZFQ2102 (Prokaryotes > Bacteria > other Gammaproteobacteria > Moraxella)
Derived from the reference map by orthology, which does not show that the pathway is active here.
Class: Metabolism > Metabolism of other amino acids

Reactions
- Selenate => Adenylyl selenate. ATP + Selenate <=> Diphosphate + Adenylyl selenate (R04929, EC 2.7.7.4). Catalysed by sulfate adenylyltransferase subunit 1: NGM44_04730; sulfate adenylyltransferase subunit 2: cysD (NGM44_04735).
- L-Selenocystathionine => Selenohomocysteine. L-Selenocystathionine + H2O <=> Selenohomocysteine + Ammonia + Pyruvate (R04941, EC 4.4.1.13). Catalysed by cysteine-S-conjugate beta-lyase: NGM44_06275.
- Selenohomocysteine => L-Selenomethionine. Selenohomocysteine + 5-Methyltetrahydropteroyltri-L-glutamate <=> L-Selenomethionine + Tetrahydropteroyltri-L-glutamate (R09365, EC 2.1.1.13, 2.1.1.14). Catalysed by 5-methyltetrahydrofolate--homocysteine methyltransferase: metH (NGM44_02120); 5-methyltetrahydropteroyltriglutamate--homocysteine methyltransferase: NGM44_01885.
- L-Selenomethionine => Selenomethionyl-tRNA(Met). ATP + L-Selenomethionine + tRNA(Met) <=> AMP + Diphosphate + Selenomethionyl-tRNA(Met) (R04773, EC 6.1.1.10). Catalysed by methionyl-tRNA synthetase: metG (NGM44_01715).
- Selenite => Hydrogen selenide. Hydrogen selenide + 3 NADP+ + 3 H2O <=> Selenite + 3 NADPH + 5 H+ (R03596, EC 1.8.1.9). Catalysed by thioredoxin reductase (NADPH): trxB (NGM44_03290).
- Methylselenic acid => Methaneselenol. 2 NADPH + 2 H+ + Methylselenic acid <=> 2 NADP+ + 2 H2O + Methaneselenol (R09372, EC 1.8.1.9). Catalysed by thioredoxin reductase (NADPH): trxB.
